Organism: Homo sapiens

Components:
- C1QTNF9B (Complement C1q and tumor necrosis factor-related protein 9B, UniProt B2RNN3)
- PLOD2 (Procollagen-lysine,2-oxoglutarate 5-dioxygenase 2, UniProt O00469)
- PLOD3 (Multifunctional procollagen lysine hydroxylase and glycosyltransferase LH3, UniProt O60568)
- COL5A2 (Collagen alpha-2(V) chain, UniProt P05997)
- COL4A2 (Collagen alpha-2(IV) chain, UniProt P08572)
- C1QTNF9 (Complement C1q and tumor necrosis factor-related protein 9A, UniProt P0C862)
- COL5A1 (Collagen alpha-1(V) chain, UniProt P20908)
- COL18A1 (Collagen alpha-1(XVIII) chain, UniProt P39060)
- COL9A3 (Collagen alpha-3(IX) chain, UniProt Q14050)
- COL9A2 (Collagen alpha-2(IX) chain, UniProt Q14055)
- COL13A1 (Collagen alpha-1(XIII) chain, UniProt Q5TAT6)
- COLGALT2 (Procollagen galactosyltransferase 2, UniProt Q8IYK4)
- COLGALT1 (Procollagen galactosyltransferase 1, UniProt Q8NBJ5)
- RITA1 (RBPJ-interacting and tubulin-associated protein 1, UniProt Q96K30)
- COL21A1 (Collagen alpha-1(XXI) chain, UniProt Q96P44)
- COL12A1 (Collagen alpha-1(XII) chain, UniProt Q99715)
- COLEC11 (Collectin-11, UniProt Q9BWP8)
- C1QTNF3 (Complement C1q tumor necrosis factor-related protein 3, UniProt Q9BXJ4)

hu.MAP: huMAP3_09435.1
Evidence: machine learning method evidence used in automatic assertion (ECO:0008004)

Complex: Predicted complex C1QTNF3-C1QTNF9-C1QTNF9B-COL12A1 and others
Complex Portal accession: CPX-15413